UMP biosynthesis via de novo pathway in Ruegeria meonggei

Class: Pyrimidine metabolism. Proteins placed by automatic annotation (unreviewed entries).

Sub-pathway: (S)-dihydroorotate from bicarbonate
Step 1 of 3: carbamoyl-phosphate synthase (glutamine-hydrolyzing) (EC 6.3.5.5); glutaminase (EC 3.5.1.2). Genes: carA (RUM8411_01204, A0A1X6YT38)
  hydrogencarbonate + L-glutamine + 2 ATP + H2O = carbamoyl phosphate + L-glutamate + 2 ADP + phosphate + 2 H(+) [RHEA:18633]
  L-glutamine + H2O = L-glutamate + NH4(+) [RHEA:15889]
Step 1 of 3: carbamoyl-phosphate synthase (glutamine-hydrolyzing) (EC 6.3.5.5); carbamoyl-phosphate synthase (ammonia) (EC 6.3.4.16). Genes: carB (RUM8411_00845, A0A1X6YIB2)
  hydrogencarbonate + L-glutamine + 2 ATP + H2O = carbamoyl phosphate + L-glutamate + 2 ADP + phosphate + 2 H(+) [RHEA:18633]
  hydrogencarbonate + NH4(+) + 2 ATP = carbamoyl phosphate + 2 ADP + phosphate + 2 H(+) [RHEA:18029]
Step 2 of 3: aspartate carbamoyltransferase (EC 2.1.3.2). Genes: pyrB (RUM8411_02460, A0A1X6ZJM7)
  carbamoyl phosphate + L-aspartate = N-carbamoyl-L-aspartate + phosphate + H(+) [RHEA:20013]
Step 3 of 3: dihydroorotase (EC 3.5.2.3). Genes: pyrC_2 (RUM8411_03471, A0A1X7A2C8)
  (S)-dihydroorotate + H2O = N-carbamoyl-L-aspartate + H(+) [RHEA:24296]

Sub-pathway: orotate from (S)-dihydroorotate (quinone route)
Step 1 of 1: dihydroorotate dehydrogenase (quinone) (EC 1.3.5.2). Genes: pyrD (RUM8411_00513, A0A1X6YBI5)
  (S)-dihydroorotate + a quinone = orotate + a quinol [RHEA:30187]

Sub-pathway: UMP from orotate
Step 1 of 2: orotate phosphoribosyltransferase (EC 2.4.2.10). Genes: pyrE (RUM8411_00154, A0A1X6Y5J5)
  orotidine 5'-phosphate + diphosphate = orotate + 5-phospho-alpha-D-ribose 1-diphosphate [RHEA:10380]
Step 2 of 2: orotidine-5'-phosphate decarboxylase (EC 4.1.1.23). Genes: pyrF (RUM8411_03208, A0A1X6ZX48)
  orotidine 5'-phosphate + H(+) = UMP + CO2 [RHEA:11596]
